Ergothioneine biosynthesis in Nocardiopsis alborubida

Class: Amino-acid biosynthesis. Proteins placed by automatic annotation (unreviewed entries).

Member: glutamate--cysteine ligase (EC 6.3.2.2). Genes: egtA (HGB44_19250, A0A7X6MEI2)
  L-cysteine + L-glutamate + ATP = gamma-L-glutamyl-L-cysteine + ADP + phosphate + H(+) [RHEA:13285]
Member: L-histidine N(alpha)-methyltransferase (EC 2.1.1.44). Genes: egtD (HGB44_19235, A0A7X6ME05)
  L-histidine + 3 S-adenosyl-L-methionine = hercynine + 3 S-adenosyl-L-homocysteine + 3 H(+) [RHEA:38471]
Member: gamma-glutamyl hercynylcysteine S-oxide synthase (EC 1.14.99.50). Genes: egtB (HGB44_19245, A0A7X6MF48)
  gamma-L-glutamyl-L-cysteine + hercynine + O2 = gamma-L-glutamyl-hercynylcysteine S-oxide + H2O [RHEA:42672]
Member: gamma-glutamyl hercynylcysteine S-oxide hydrolase (EC 3.5.1.118). Genes: egtC (HGB44_19240, A0A7X6MFX7)
  gamma-L-glutamyl-hercynylcysteine S-oxide + H2O = S-(hercyn-2-yl)-L-cysteine S-oxide + L-glutamate [RHEA:42684]
Member: hercynylcysteine S-oxide lyase (EC 4.4.1.36). Genes: egtE (HGB44_08830, A0A7X6MC17)
  S-(hercyn-2-yl)-L-cysteine S-oxide + AH2 + H(+) = ergothioneine + pyruvate + A + NH4(+) [RHEA:42688]
